A KEGG organism pathway
Organism: Pelodictyon phaeoclathratiforme (Prokaryotes > Bacteria > Chlorobiota > Pelodictyon)
The steps and any description are KEGG's general ones. This genome's genes are matched to them by orthology.

Interactions and regulation (reference wiring, genes placed by orthology)
  Orthophosphate is linked to Ppha_1702 [phoR] (relation type not given).
  Ppha_1702 [phoR] activates Ppha_1701 [phoB] by phosphorylation.
  Ppha_1701 [phoB] induces expression of Ppha_1700 [ALP].
  Zinc cation/Lead is linked to Ppha_1318 [zraS] (relation type not given).

Genes
  Ppha_1702: multi-sensor signal transduction histidine kinase [K07636; EC 2.7.13.3]
  Ppha_1701: two component transcriptional regulator, winged helix family [K07657]
  Ppha_1700: Alkaline phosphatase [K01077; EC 3.1.3.1]
  Ppha_1682: phosphate binding protein [K02040]
  Ppha_1776: phosphate binding protein [K02040]
  Ppha_1908: OmpA/MotB domain protein [K02040]
  Ppha_1782: protease Do [K04771; EC 3.4.21.107]
  Ppha_0001: chromosomal replication initiator protein DnaA [K02313]
  Ppha_2018: peptidase M15D VanX D-ala-D-ala dipeptidase [K08641; EC 3.4.13.22]
  Ppha_1089: Malate dehydrogenase (oxaloacetate-decarboxylating) [K00027; EC 1.1.1.38]
  Ppha_1287: conserved hypothetical protein [K07346]
  Ppha_0798: Flp/Fap pilin component [K02651]
  Ppha_0799: Flp pilus assembly protein CpaB [K02279]
  Ppha_0800: type II and III secretion system protein [K02280]
  Ppha_0803: Flp pilus assembly protein ATPase CpaE-like protein [K02282]
  Ppha_0804: type II secretion system protein E [K02283; EC 7.4.2.8]
  Ppha_0805: type II secretion system protein [K12510]
  Ppha_0806: type II secretion system protein [K12511]
  Ppha_0087: nitrogen regulatory protein P-II [K04751]
  Ppha_1767: glutamine synthetase catalytic region [K01915; EC 6.3.1.2]
  Ppha_1920: transcriptional regulator, NifA subfamily, Fis Family [K02584]
  Ppha_1318: multi-sensor signal transduction histidine kinase [K07709; EC 2.7.13.3]
  Ppha_1207: RNA polymerase, sigma 54 subunit, RpoN [K03092]
  Ppha_1862: hydrogenase (NiFe) small subunit HydA [K06282; EC 1.12.99.6]
  Ppha_1861: nickel-dependent hydrogenase large subunit [K06281; EC 1.12.99.6]
  Ppha_1860: Ni/Fe-hydrogenase, b-type cytochrome subunit [K03620]
  Ppha_0229: MCP methyltransferase/methylesterase, CheR/CheB with PAS/PAC sensor [K13924; EC 2.1.1.80, 3.1.1.61]
  Ppha_1653: MCP methyltransferase/methylesterase, CheR/CheB with PAS/PAC sensor [K13924; EC 2.1.1.80, 3.1.1.61]
  Ppha_0872: histidine kinase [K13587; EC 2.7.13.3]
  Ppha_1298: PAS/PAC sensor signal transduction histidine kinase [K13587; EC 2.7.13.3]
  Ppha_1350: multi-sensor hybrid histidine kinase [K13587; EC 2.7.13.3]
  Ppha_1654: PAS/PAC sensor hybrid histidine kinase [K13587; EC 2.7.13.3]
  Ppha_1322: hypothetical protein [K08738]
  Ppha_1477: C-type cytochrome, putative [K08738]
  Ppha_2074: cytochrome c oxidase subunit I [K00404; EC 7.1.1.9]
  Ppha_2075: cytochrome c oxidase, cbb3-type, subunit II [K00405]
  Ppha_0066: outer membrane efflux protein [K12340]
  Ppha_0768: outer membrane efflux protein [K12340]
  Ppha_1633: outer membrane efflux protein [K12340]
  Ppha_1884: outer membrane efflux protein [K12340]
  Ppha_2724: outer membrane efflux protein [K12340]
  Ppha_1011: polysaccharide export protein [K01991]

Name of this pathway: Two-component system - Pelodictyon phaeoclathratiforme
KEGG pathway pph02020
Class: Environmental Information Processing > Signal transduction
